Organism: Riemerella anatipestifer ATCC 11845 = DSM 15868. Proteins placed by automatic annotation (unreviewed entries).

Sub-pathway: chorismate from D-erythrose 4-phosphate and phosphoenolpyruvate
Step 3 of 7: 3-dehydroquinate dehydratase (EC 4.2.1.10). Genes: aroQ (RA0C_1453, E4TAI4)
  3-dehydroquinate = 3-dehydroshikimate + H2O [RHEA:21096]
Step 5 of 7: shikimate kinase (EC 2.7.1.71). Genes: aroK (RA0C_0718, E4T9I0)
  shikimate + ATP = 3-phosphoshikimate + ADP + H(+) [RHEA:13121]
Step 6 of 7: 3-phosphoshikimate 1-carboxyvinyltransferase (EC 2.5.1.19). Genes: RA0C_1006 (E4TA36)
  3-phosphoshikimate + phosphoenolpyruvate = 5-O-(1-carboxyvinyl)-3-phosphoshikimate + phosphate [RHEA:21256]
Step 7 of 7: chorismate synthase (EC 4.2.3.5). Genes: aroC (RA0C_0760, E4T9M2)
  5-O-(1-carboxyvinyl)-3-phosphoshikimate = chorismate + phosphate [RHEA:21020]

Pathway: chorismate biosynthesis (metabolic intermediate biosynthesis) in Riemerella anatipestifer ATCC 11845 = DSM 15868.
